KDO(2)-lipid A biosynthesis in Marinomonas piezotolerans

Class: Glycolipid biosynthesis. Proteins placed by automatic annotation (unreviewed entries).

Other members. Genes: acpP (DN730_02335, A0A370UDR1)
